Organism: Rattus norvegicus (translated from human by orthology)
Modification: phosphorylation
Evidence: text mining, prediction, high-throughput screens or automatic expansion of pathway diagrams; not curated as such by hand; the effect may be indirect

Proteins and sites reported downstream:
- Paxbp1: Ser296 [PhosphoNetworks]
- Prkcq: Thr219 [REACH; PMID 26090489]
- Stip1: Ser481 [PhosphoNetworks]

Upstream protein: Map4k2